Organism: Asparagus officinalis
Source: MapMan bin assignment (PLAZA 5.0)

Genes assigned to this bin (1):
- evm.TU.AsparagusV1_Unassigned.1048.V1.1

MapMan bin: Enzyme classification > EC_2 transferases > EC_2.6 transferase transferring nitrogenous group
Identifier: 50.2.6
Parent bin: Enzyme classification > EC_2 transferases
